DNA damage response > nonhomologous end-joining (NHEJ) repair > Ku70-Ku80 helicase complex
Sorghum bicolor, MapMan bin assignment (PLAZA 5.0)

Identifier: 14.4.1
Parent bin: DNA damage response > nonhomologous end-joining (NHEJ) repair
Child terms with annotated genes: DNA damage response > nonhomologous end-joining (NHEJ) repair > Ku70-Ku80 helicase complex > component KU70 (2); DNA damage response > nonhomologous end-joining (NHEJ) repair > Ku70-Ku80 helicase complex > component KU80 (1)

DNA damage response > nonhomologous end-joining (NHEJ) repair > Ku70-Ku80 helicase complex > component KU70 (2):
LOC8081583, LOC8060759

DNA damage response > nonhomologous end-joining (NHEJ) repair > Ku70-Ku80 helicase complex > component KU80 (1):
- LOC8059256 (ATP-dependent DNA helicase 2 subunit KU80)
